Organism: Phaseolus vulgaris
Source: PlantRegMap
Method: promoter scan with the factor's binding motif, no further support

Genes with the motif in their promoter (340):
Phvul.001G006300, Phvul.001G018000, Phvul.001G029000, Phvul.001G037900, Phvul.001G039700, Phvul.001G039800, Phvul.001G041900, Phvul.001G059600, Phvul.001G062600, Phvul.001G095100, Phvul.001G109700, Phvul.001G111500, Phvul.001G115400, Phvul.001G117000, Phvul.001G118300, Phvul.001G119300, Phvul.001G120500, Phvul.001G120800, Phvul.001G133400, Phvul.001G133600, Phvul.001G134300, Phvul.001G134500, Phvul.001G143800, Phvul.001G160300, Phvul.001G163000,
Phvul.001G167600, Phvul.001G172300, Phvul.001G175700, Phvul.001G177100, Phvul.001G178200, Phvul.001G201900, Phvul.001G206400, Phvul.001G225300, Phvul.001G240000, Phvul.001G240900, Phvul.001G263100, Phvul.002G005300, Phvul.002G006800, Phvul.002G020400, Phvul.002G030000, Phvul.002G031100, Phvul.002G048900, Phvul.002G056700, Phvul.002G058100, Phvul.002G059700, Phvul.002G063700, Phvul.002G071000, Phvul.002G088500, Phvul.002G093000, Phvul.002G096900,
Phvul.002G097100, Phvul.002G109300, Phvul.002G114500, Phvul.002G157500, Phvul.002G160300, Phvul.002G169600, Phvul.002G184400, Phvul.002G187100, Phvul.002G187700, Phvul.002G188000, Phvul.002G191200, Phvul.002G200900, Phvul.002G207700, Phvul.002G218300, Phvul.002G231000, Phvul.002G231700, Phvul.002G232400, Phvul.002G253300, Phvul.002G260200, Phvul.002G265600, Phvul.002G269200, Phvul.002G285800, Phvul.002G288300, Phvul.002G291800, Phvul.002G309900,
Phvul.002G316800, Phvul.002G322100, Phvul.002G332200, Phvul.002G332300, Phvul.003G017400, Phvul.003G020800, Phvul.003G022900, Phvul.003G032200, Phvul.003G047200, Phvul.003G048800, Phvul.003G067400, Phvul.003G067600, Phvul.003G077200, Phvul.003G081300, Phvul.003G095200, Phvul.003G095300, Phvul.003G115800, Phvul.003G125100, Phvul.003G138700, Phvul.003G140700, Phvul.003G143600, Phvul.003G147300, Phvul.003G148500, Phvul.003G151700, Phvul.003G159600,
Phvul.003G160700, Phvul.003G179000, Phvul.003G203400, Phvul.003G217000, Phvul.003G219000, Phvul.003G251900, Phvul.003G257500, Phvul.003G258500, Phvul.003G266800, Phvul.003G266900, Phvul.003G279000, Phvul.003G279400, Phvul.003G285800, Phvul.003G289900, Phvul.003G293600, Phvul.004G001400, Phvul.004G002000, Phvul.004G009200, Phvul.004G018500, Phvul.004G020400, Phvul.004G024300, Phvul.004G024400, Phvul.004G026700, Phvul.004G041300, Phvul.004G042500,
Phvul.004G043900, Phvul.004G044100, Phvul.004G049500, Phvul.004G057900, Phvul.004G060100, Phvul.004G073200, Phvul.004G095300, Phvul.004G112600, Phvul.004G112800, Phvul.004G118900, Phvul.004G119900, Phvul.004G125600, Phvul.004G129200, Phvul.004G160100, Phvul.004G163200, Phvul.004G167800, Phvul.004G169800, Phvul.004G177000, Phvul.005G004100, Phvul.005G005500, Phvul.005G006100, Phvul.005G010900, Phvul.005G014000, Phvul.005G023200, Phvul.005G034800,
Phvul.005G046300, Phvul.005G062700, Phvul.005G080500, Phvul.005G084300, Phvul.005G084500, Phvul.005G085600, Phvul.005G093400, Phvul.005G094400, Phvul.005G097400, Phvul.005G101100, Phvul.005G103900, Phvul.005G116100, Phvul.005G126200, Phvul.005G127600, Phvul.005G134800, Phvul.005G139500, Phvul.005G156400, Phvul.005G157400, Phvul.005G160400, Phvul.005G164000, Phvul.005G171400, Phvul.005G172400, Phvul.006G011600, Phvul.006G013100, Phvul.006G013400,
Phvul.006G020600, Phvul.006G022900, Phvul.006G027400, Phvul.006G028600, Phvul.006G037100, Phvul.006G051900, Phvul.006G068200, Phvul.006G071000, Phvul.006G071300, Phvul.006G073700, Phvul.006G076100, Phvul.006G114800, Phvul.006G117200, Phvul.006G128700, Phvul.006G137100, Phvul.006G157900, Phvul.006G185400, Phvul.006G186600, Phvul.006G207700, Phvul.006G219600, Phvul.007G007500, Phvul.007G016200, Phvul.007G035200, Phvul.007G046900, Phvul.007G052300,
Phvul.007G083100, Phvul.007G091700, Phvul.007G091800, Phvul.007G091900, Phvul.007G105900, Phvul.007G106800, Phvul.007G121800, Phvul.007G122800, Phvul.007G146500, Phvul.007G149600, Phvul.007G185300, Phvul.007G195400, Phvul.007G201300, Phvul.007G206000, Phvul.007G207300, Phvul.007G212800, Phvul.007G213900, Phvul.007G214200, Phvul.007G215400, Phvul.007G217600, Phvul.007G219700, Phvul.007G238000, Phvul.007G239300, Phvul.007G240300, Phvul.007G245600,
Phvul.007G250700, Phvul.007G254200, Phvul.007G256000, Phvul.007G276500, Phvul.007G278200, Phvul.008G006800, Phvul.008G055900, Phvul.008G056400, Phvul.008G060300, Phvul.008G061500, Phvul.008G063100, Phvul.008G063200, Phvul.008G063400, Phvul.008G063500, Phvul.008G063600, Phvul.008G113700, Phvul.008G116000, Phvul.008G123100, Phvul.008G126900, Phvul.008G129200, Phvul.008G133400, Phvul.008G134600, Phvul.008G141900, Phvul.008G145000, Phvul.008G145300,
Phvul.008G159900, Phvul.008G160900, Phvul.008G161000, Phvul.008G181600, Phvul.008G192600, Phvul.008G194800, Phvul.008G203900, Phvul.008G210600, Phvul.008G228100, Phvul.008G232700, Phvul.008G232800, Phvul.008G270100, Phvul.008G282800, Phvul.008G289500, Phvul.009G018200, Phvul.009G026300, Phvul.009G031600, Phvul.009G044900, Phvul.009G052900, Phvul.009G053700, Phvul.009G068100, Phvul.009G079400, Phvul.009G085800, Phvul.009G094300, Phvul.009G094400,
Phvul.009G097000, Phvul.009G103500, Phvul.009G104100, Phvul.009G123000, Phvul.009G131000, Phvul.009G139900, Phvul.009G140000, Phvul.009G144700, Phvul.009G146400, Phvul.009G155300, Phvul.009G159000, Phvul.009G177100, Phvul.009G177900, Phvul.009G193200, Phvul.009G237200, Phvul.009G239300, Phvul.009G253000, Phvul.009G254800, Phvul.009G256000, Phvul.009G261200, Phvul.010G005500, Phvul.010G010200, Phvul.010G014100, Phvul.010G024500, Phvul.010G026600,
Phvul.010G036400, Phvul.010G036500, Phvul.010G046000, Phvul.010G048600, Phvul.010G053000, Phvul.010G055100, Phvul.010G068300, Phvul.010G070400, Phvul.010G074700, Phvul.010G148500, Phvul.011G016200, Phvul.011G016400, Phvul.011G020400, Phvul.011G021700, Phvul.011G051700, Phvul.011G060200, Phvul.011G066100, Phvul.011G066600, Phvul.011G070800, Phvul.011G073700, Phvul.011G090300, Phvul.011G098100, Phvul.011G100000, Phvul.011G115900, Phvul.011G125300,
Phvul.011G131000, Phvul.011G142800, Phvul.011G149400, Phvul.011G154400, Phvul.011G161500, Phvul.011G167600, Phvul.011G169000, Phvul.011G171700, Phvul.011G179200, Phvul.011G189400, Phvul.011G190200, Phvul.011G200700, Phvul.011G203000, Phvul.011G205400, Phvul.L005600

Regulon: Phvul.002G242000 targets
